Polyunsaturated fatty acid biosynthesis in Crocuta crocuta

Class: Lipid metabolism. Proteins placed by automatic annotation (unreviewed entries).

Member: acyl-CoA 6-desaturase (EC 1.14.19.3). Genes: Fads2 (FOF47_R02225, A0A6G1A7Y7)
  (9Z,12Z)-octadecadienoyl-CoA + 2 Fe(II)-[cytochrome b5] + O2 + 2 H(+) = (6Z,9Z,12Z)-octadecatrienoyl-CoA + 2 Fe(III)-[cytochrome b5] + 2 H2O [RHEA:47140]
  (9Z,12Z,15Z)-octadecatrienoyl-CoA + 2 Fe(II)-[cytochrome b5] + O2 + 2 H(+) = (6Z,9Z,12Z,15Z)-octadecatetraenoyl-CoA + 2 Fe(III)-[cytochrome b5] + 2 H2O [RHEA:47144]
  (11Z,14Z,17Z)-eicosatrienoyl-CoA + 2 Fe(II)-[cytochrome b5] + O2 + 2 H(+) = (8Z,11Z,14Z,17Z)-eicosatetraenoyl-CoA + 2 Fe(III)-[cytochrome b5] + 2 H2O [RHEA:39571]
  (11Z,14Z)-eicosadienoyl-CoA + 2 Fe(II)-[cytochrome b5] + O2 + 2 H(+) = (8Z,11Z,14Z)-eicosatrienoyl-CoA + 2 Fe(III)-[cytochrome b5] + 2 H2O [RHEA:39567]
  (11E)-octadecenoyl-CoA + 2 Fe(II)-[cytochrome b5] + O2 + 2 H(+) = (6Z,11E)-octadecadienoyl-CoA + 2 Fe(III)-[cytochrome b5] + 2 H2O [RHEA:46064]
  (9Z,12Z,15Z,18Z,21Z)-tetracosapentaenoyl-CoA + 2 Fe(II)-[cytochrome b5] + O2 + 2 H(+) = (6Z,9Z,12Z,15Z,18Z,21Z)-tetracosahexaenoyl-CoA + 2 Fe(III)-[cytochrome b5] + 2 H2O [RHEA:36999]
Other members. Genes: Fads3 (FOF47_R02224, A0A6G1A7D2), Fads2p1 (FOF47_R12933, A0A6G1ANB6)
